Pathway: Starch and sucrose metabolism - Mesocricetus auratus (golden hamster)
KEGG pathway maua00500
Organism: Mesocricetus auratus (golden hamster) (Eukaryotes > Animals > Mammals > Rodents)
Projected from a reference pathway through KEGG orthologs, so not all of it need apply to this organism.
Class: Metabolism > Carbohydrate metabolism

Glycogen biosynthesis, glucose-1P => glycogen/starch (module M00854, complete in this genome)
1) D-Glucose 1-phosphate => UDP-glucose. UTP + D-Glucose 1-phosphate <=> Diphosphate + UDP-glucose (R00289, EC 2.7.7.9). Catalysed by UTP--glucose-1-phosphate uridylyltransferase: Ugp2 (101833746).
2) UDP-glucose => Amylose. UDP-glucose + Amylose <=> UDP + Amylose (R00292, EC 2.4.1.11). Catalysed by glycogen synthase: Gys2 (101832797), Gys1 (101843807); glycogenin: Gyg1 (101844141), 121142844.
3) From the substrate of step 1: D-Glucose 1-phosphate => ADP-glucose. Reaction R00948. No gene is listed for this step.
4) ADP-glucose => Amylose. Reaction R02421. No gene is listed for this step.
5) Amylose <=> Starch (R02110, EC 2.4.1.18). Catalysed by 1,4-alpha-glucan branching enzyme: Gbe1 (101840405).

Glycogen degradation, glycogen => glucose-6P (module M00855, complete in this genome)
1) Starch => D-Glucose 1-phosphate. Starch + Orthophosphate <=> Amylose + D-Glucose 1-phosphate (R02111, EC 2.4.1.1). Catalysed by glycogen phosphorylase: Pygb (101832364), Pygl (101835240), Pygm (101835714); glycogen debranching enzyme: Agl (101834646).
2) D-Glucose 1-phosphate <=> D-Glucose 6-phosphate (R08639, EC 5.4.2.2). Catalysed by phosphoglucomutase: Pgm1 (101835247).

Further reactions
* D-Glucose => D-Glucose 6-phosphate. ATP + D-Glucose <=> ADP + D-Glucose 6-phosphate (R00299, EC 2.7.1.1, 2.7.1.2). Catalysed by hexokinase: Hk3 (101825158), Hk2 (101831511), Hkdc1 (101839646), Hk1 (101839911); glucokinase: Gck (101839629).
* D-Glucose 6-phosphate => D-Glucose. D-Glucose 6-phosphate + H2O <=> D-Glucose + Orthophosphate (R00303, EC 3.1.3.9). Catalysed by glucose-6-phosphatase: G6pc3 (101837945), G6pc1 (101841444), G6pc2 (101844339).
* alpha,alpha-Trehalose => D-Glucose. alpha,alpha-Trehalose + H2O <=> 2 D-Glucose (R00010, EC 3.2.1.28). Catalysed by alpha,alpha-trehalase: Treh (101833582).
* D-Glucose 6-phosphate <=> D-Fructose 6-phosphate (R00771, EC 5.3.1.9). Catalysed by glucose-6-phosphate isomerase: Gpi (101830188).
* D-Glucose 1-phosphate => alpha-D-Glucose 1,6-bisphosphate. 3-Phospho-D-glyceroyl phosphate + D-Glucose 1-phosphate <=> 3-Phospho-D-glycerate + alpha-D-Glucose 1,6-bisphosphate (R01660, EC 2.7.1.106). Catalysed by glucose-1,6-bisphosphate synthase: Pgm2l1 (101833760).
* Cellobiose => D-Glucose. Cellobiose + H2O <=> 2 D-Glucose (R00306, EC 3.2.1.21). Catalysed by beta-glucosidase: 101844537.
* Cellodextrin => Cellobiose + D-Glucose. Cellodextrin + (n-2) H2O <=> (n-2) D-Glucose + Cellobiose (R02887, EC 3.2.1.21). Catalysed by beta-glucosidase: 101844537.
* Starch => D-Glucose. Starch + H2O <=> D-Glucose + Starch (R01790, EC 3.2.1.3). Catalysed by maltase-glucoamylase: Mgam2 (101844249), Mgam (101844514).
* Starch <=> Dextrin + Maltose (R02112, EC 3.2.1.1). Catalysed by alpha-amylase: 101834678, 101835292, 110339251.
* Maltose => D-Glucose. Maltose + H2O <=> 2 D-Glucose (R00028, EC 3.2.1.20). Catalysed by maltase-glucoamylase: Mgam2, Mgam; lysosomal alpha-glucosidase: Gaa (101823184); neutral alpha-glucosidase C: Ganc (101822797).
* Dextrin => D-Glucose. Dextrin + H2O <=> D-Glucose + Dextrin (R01791, EC 3.2.1.10, 3.2.1.3). Catalysed by sucrase-isomaltase: Si (101823828); maltase-glucoamylase: Mgam2, Mgam.
* Maltodextrin => Maltose. Maltodextrin + H2O <=> Maltose (R11262, EC 3.2.1.1). Catalysed by alpha-amylase: 101834678, 101835292, 110339251.
* UDP-glucose => D-Glucose 1-phosphate. UDP-glucose + H2O <=> UMP + D-Glucose 1-phosphate (R00287, EC 3.6.1.9). Catalysed by ectonucleotide pyrophosphatase/phosphodiesterase family member 1/3: Enpp3 (101823875), Enpp1 (101826324).
* Sucrose => D-Glucose + D-Fructose. Sucrose + H2O <=> D-Fructose + D-Glucose (R00801, EC 3.2.1.10, 3.2.1.20, 3.2.1.48). Catalysed by sucrase-isomaltase: Si; maltase-glucoamylase: Mgam2, Mgam; lysosomal alpha-glucosidase: Gaa; neutral alpha-glucosidase C: Ganc.
* D-Fructose => D-Fructose 6-phosphate. ATP + D-Fructose <=> ADP + D-Fructose 6-phosphate (R00760, EC 2.7.1.1). Catalysed by hexokinase: Hk3, Hk2, Hkdc1, Hk1.
* Isomaltose => D-Glucose. Isomaltose + H2O <=> alpha-D-Glucose + D-Glucose (R01718, EC 3.2.1.10). Catalysed by sucrase-isomaltase: Si.
* beta-D-Glucoside => D-Glucose. beta-D-Glucoside + H2O <=> D-Glucose + ROH (R03527, EC 3.2.1.21). Catalysed by beta-glucosidase: 101844537.

Other genes on the map
* Pgm2 (101837791): phosphoglucomutase-2 [K15779; EC 5.4.2.2, 5.4.2.7]

Modules complete in this genome
* Glycogen degradation, glycogen => glucose-6P (M00855)
* Glycogen biosynthesis, glucose-1P => glycogen/starch (M00854)
